A KEGG organism pathway
Organism: Streptomyces buecherae (Prokaryotes > Bacteria > Actinomycetota > Streptomyces)
Derived from the reference map by orthology, which does not show that the pathway is active here.

## Reaction sequence 1
Step 1: UDP => dUDP. dUDP + Thioredoxin disulfide + H2O <=> Thioredoxin + UDP (R02018, EC 1.17.4.1). Catalysed by ribonucleoside-diphosphate reductase alpha chain: H7H31_07245, H7H31_10250; ribonucleoside-diphosphate reductase beta chain: H7H31_10255.
Step 2: dUDP <=> dUTP. ATP + dUDP <=> ADP + dUTP (R02331, EC 2.7.4.6). Catalysed by nucleoside-diphosphate kinase: ndk (H7H31_24435).
Step 3: dUTP => dUMP. dUTP + H2O <=> dUMP + Diphosphate (R02100, EC 3.6.1.23). Catalysed by dUTP diphosphatase: dut (H7H31_06995).
Step 4: dUMP => dTMP. 5,10-Methylenetetrahydrofolate + dUMP + NADPH + H+ <=> Tetrahydrofolate + dTMP + NADP+ (R06613, EC 2.1.1.148). Catalysed by thymidylate synthase (FAD): thyX (H7H31_01130), H7H31_07530.
Step 5: dTMP => dTDP. ATP + dTMP <=> ADP + dTDP (R02094, EC 2.7.4.9). Catalysed by dTMP kinase: H7H31_17975.
Step 6: dTDP <=> dTTP. ATP + dTDP <=> ADP + dTTP (R02093, EC 2.7.4.6). Catalysed by nucleoside-diphosphate kinase: ndk.

## Reaction sequence 2
Step 1: UMP <=> UDP. ATP + UMP <=> ADP + UDP (R00158, EC 2.7.4.22). Catalysed by uridylate kinase: H7H31_07835.
Step 2: UDP <=> UTP. ATP + UDP <=> ADP + UTP (R00156, EC 2.7.4.6). Catalysed by nucleoside-diphosphate kinase: ndk.
Step 3: UTP => CTP. ATP + UTP + Ammonia <=> ADP + Orthophosphate + CTP (R00571, EC 6.3.4.2). Catalysed by CTP synthase: H7H31_28430. Alternatively: ATP + UTP + L-Glutamine + H2O <=> ADP + Orthophosphate + CTP + L-Glutamate (R00573, EC 6.3.4.2). Catalysed by CTP synthase: H7H31_28430.
Step 4: CTP <=> CDP. ATP + CDP <=> ADP + CTP (R00570, EC 2.7.4.6). Catalysed by nucleoside-diphosphate kinase: ndk.

## Reaction sequence 3
Step 1: ADP => dADP. dADP + Thioredoxin disulfide + H2O <=> Thioredoxin + ADP (R02017, EC 1.17.4.1). Catalysed by ribonucleoside-diphosphate reductase alpha chain: H7H31_07245, H7H31_10250; ribonucleoside-diphosphate reductase beta chain: H7H31_10255.
Step 2: dADP => dATP. ATP + dADP <=> ADP + dATP (R01137, EC 2.7.4.6). Catalysed by nucleoside-diphosphate kinase: ndk.
Step 3: New starting compound: GDP => dGDP. dGDP + Thioredoxin disulfide + H2O <=> GDP + Thioredoxin (R02019, EC 1.17.4.1). Catalysed by ribonucleoside-diphosphate reductase alpha chain: H7H31_07245, H7H31_10250; ribonucleoside-diphosphate reductase beta chain: H7H31_10255.
Step 4: dGDP => dGTP. ATP + dGDP <=> ADP + dGTP (R01857, EC 2.7.4.6). Catalysed by nucleoside-diphosphate kinase: ndk.
Step 5: New starting compound: CDP => dCDP. dCDP + Thioredoxin disulfide + H2O <=> Thioredoxin + CDP (R02024, EC 1.17.4.1). Catalysed by ribonucleoside-diphosphate reductase alpha chain: H7H31_07245, H7H31_10250; ribonucleoside-diphosphate reductase beta chain: H7H31_10255.
Step 6: dCDP <=> dCTP. ATP + dCDP <=> ADP + dCTP (R02326, EC 2.7.4.6). Catalysed by nucleoside-diphosphate kinase: ndk.
Step 7: New starting compound: UDP => dUDP. Reaction R02018 (H7H31_07245, H7H31_10250, H7H31_10255), as in step 1 of reaction sequence 1.
Step 8: dUDP <=> dUTP. Reaction R02331 (ndk), as in step 2 of reaction sequence 1.

## Reaction sequence 4
Step 1: L-Glutamine => Carbamoyl phosphate. 2 ATP + L-Glutamine + HCO3- + H2O <=> 2 ADP + Orthophosphate + L-Glutamate + Carbamoyl phosphate (R00575, EC 6.3.5.5). Catalysed by carbamoyl-phosphate synthase large subunit: carB (H7H31_03940); carbamoyl-phosphate synthase small subunit: carA (H7H31_03945).
Step 2: Carbamoyl phosphate => N-Carbamoyl-L-aspartate. Carbamoyl phosphate + L-Aspartate <=> Orthophosphate + N-Carbamoyl-L-aspartate (R01397, EC 2.1.3.2). Catalysed by aspartate carbamoyltransferase catalytic subunit: H7H31_03960.
Step 3: N-Carbamoyl-L-aspartate <=> (S)-Dihydroorotate. (S)-Dihydroorotate + H2O <=> N-Carbamoyl-L-aspartate (R01993, EC 3.5.2.3). Catalysed by dihydroorotase: H7H31_03955.
Step 4: (S)-Dihydroorotate <=> Orotate. (S)-Dihydroorotate + Quinone <=> Orotate + Hydroquinone (R01868, EC 1.3.5.2). Catalysed by dihydroorotate dehydrogenase: H7H31_03935.
Step 5: Orotate + 5-Phospho-alpha-D-ribose 1-diphosphate <=> Orotidine 5'-phosphate. Orotidine 5'-phosphate + Diphosphate <=> Orotate + 5-Phospho-alpha-D-ribose 1-diphosphate (R01870, EC 2.4.2.10). Catalysed by orotate phosphoribosyltransferase: H7H31_14815.
Step 6: Orotidine 5'-phosphate => UMP. Orotidine 5'-phosphate <=> UMP + CO2 (R00965, EC 4.1.1.23). Catalysed by orotidine-5'-phosphate decarboxylase: pyrF (H7H31_03930).

## Reaction sequence 5 (genes listed for only part of it)
Step 1: Uracil <=> 5,6-Dihydrouracil. Reaction R00978 or R00977. No gene is listed for this step.
Step 2: 5,6-Dihydrouracil <=> 3-Ureidopropionate. 5,6-Dihydrouracil + H2O <=> 3-Ureidopropionate (R02269, EC 3.5.2.2). Catalysed by dihydropyrimidinase: hydA (H7H31_05555).
Step 3: 3-Ureidopropionate => beta-Alanine. 3-Ureidopropionate + H2O <=> beta-Alanine + CO2 + Ammonia (R00905, EC 3.5.1.6). Catalysed by beta-ureidopropionase: H7H31_05565; beta-ureidopropionase / N-carbamoyl-L-amino-acid hydrolase: H7H31_22140.
Step 4: New starting compound: Thymine <=> (R)-5,6-Dihydrothymine. Reaction R01415 or R11026. No gene is listed for this step.
Step 5: (R)-5,6-Dihydrothymine <=> (R)-3-Ureidoisobutyrate. (R)-5,6-Dihydrothymine + H2O <=> (R)-3-Ureidoisobutyrate (R03055, EC 3.5.2.2). Catalysed by dihydropyrimidinase: hydA.
Step 6: (R)-3-Ureidoisobutyrate => (R)-3-Amino-2-methylpropanoate. (R)-3-Ureidoisobutyrate + H2O <=> (R)-3-Amino-2-methylpropanoate + CO2 + Ammonia (R04666, EC 3.5.1.6). Catalysed by beta-ureidopropionase: H7H31_05565; beta-ureidopropionase / N-carbamoyl-L-amino-acid hydrolase: H7H31_22140.

## Further reactions
- 3-Oxopropanoate => 3-Hydroxypropanoate. 3-Hydroxypropanoate + NADP+ <=> 3-Oxopropanoate + NADPH + H+ (R09289, EC 1.1.1.-). Catalysed by 3-hydroxypropanoate dehydrogenase: H7H31_09985, H7H31_11325.
- Uracil => UMP. UMP + Diphosphate <=> Uracil + 5-Phospho-alpha-D-ribose 1-diphosphate (R00966, EC 2.4.2.9). Catalysed by uracil phosphoribosyltransferase: upp (H7H31_17435); pyrimidine operon attenuation protein / uracil phosphoribosyltransferase: pyrR (H7H31_03965).
- UMP => Uridine. UMP + H2O <=> Uridine + Orthophosphate (R00963, EC 3.1.3.5). Catalysed by 5'-nucleotidase: H7H31_19505; 5'-nucleotidase: H7H31_23180.
- Uridine => UMP. ATP + Uridine <=> ADP + UMP (R00964, EC 2.7.1.48). Catalysed by uridine kinase: H7H31_21680.
- Uridine => UMP. UTP + Uridine <=> UDP + UMP (R00967). Catalysed by uridine kinase: H7H31_21680.
- Uridine => UMP. GTP + Uridine <=> GDP + UMP (R00968, EC 2.7.1.48). Catalysed by uridine kinase: H7H31_21680.
- Uridine => UMP. ITP + Uridine <=> IDP + UMP (R00970). Catalysed by uridine kinase: H7H31_21680.
- Uridine => UMP. dGTP + Uridine <=> dGDP + UMP (R01880). Catalysed by uridine kinase: H7H31_21680.
- Uridine => UMP. dTTP + Uridine <=> dTDP + UMP (R02097). Catalysed by uridine kinase: H7H31_21680.
- Uridine => UMP. dCTP + Uridine <=> dCDP + UMP (R02327). Catalysed by uridine kinase: H7H31_21680.
- Uridine => UMP. dUTP + Uridine <=> dUDP + UMP (R02332). Catalysed by uridine kinase: H7H31_21680.
- dUMP => dUDP. ATP + dUMP <=> ADP + dUDP (R02098, EC 2.7.4.9). Catalysed by dTMP kinase: H7H31_17975.
- dUMP => Deoxyuridine. dUMP + H2O <=> Deoxyuridine + Orthophosphate (R02102, EC 3.1.3.5). Catalysed by 5'-nucleotidase: H7H31_19505; 5'-nucleotidase: H7H31_23180.
- Deoxyuridine => dUMP. ATP + Deoxyuridine <=> ADP + dUMP (R02099, EC 2.7.1.21). Catalysed by thymidine kinase: H7H31_07075.
- Deoxyuridine <=> Uracil. Deoxyuridine + Orthophosphate <=> Uracil + 2-Deoxy-D-ribose 1-phosphate (R02484, EC 2.4.2.4). Catalysed by thymidine phosphorylase: H7H31_21610.
- dTMP => Thymidine. dTMP + H2O <=> Thymidine + Orthophosphate (R01569, EC 3.1.3.5). Catalysed by 5'-nucleotidase: H7H31_19505; 5'-nucleotidase: H7H31_23180.
- Thymidine => dTMP. ATP + Thymidine <=> ADP + dTMP (R01567, EC 2.7.1.21). Catalysed by thymidine kinase: H7H31_07075.
- Thymidine <=> Thymine + 2-Deoxy-D-ribose 1-phosphate. Thymidine + Orthophosphate <=> Thymine + 2-Deoxy-D-ribose 1-phosphate (R01570, EC 2.4.2.4). Catalysed by thymidine phosphorylase: H7H31_21610.
- dTTP => dTMP. dTTP + H2O <=> dTMP + Diphosphate (R11323, EC 3.6.1.-). Catalysed by nucleoside triphosphate pyrophosphatase: maf (H7H31_21745).
- UTP => UMP. UTP + H2O <=> UMP + Diphosphate (R00662, EC 3.6.1.-). Catalysed by nucleoside triphosphate pyrophosphatase: maf.
- CTP => CMP. CTP + H2O <=> CMP + Diphosphate (R00515, EC 3.6.1.-). Catalysed by nucleoside triphosphate pyrophosphatase: maf.
- Cytosine => Uracil. Cytosine + H2O <=> Uracil + Ammonia (R00974, EC 3.5.4.1). Catalysed by cytosine/creatinine deaminase: H7H31_13350.
- Cytidine => CMP. ATP + Cytidine <=> ADP + CMP (R00513, EC 2.7.1.48). Catalysed by uridine kinase: H7H31_21680.
- CMP => Cytidine. CMP + H2O <=> Cytidine + Orthophosphate (R00511, EC 3.1.3.5). Catalysed by 5'-nucleotidase: H7H31_19505; 5'-nucleotidase: H7H31_23180.
- Cytidine => CMP. UTP + Cytidine <=> UDP + CMP (R00516). Catalysed by uridine kinase: H7H31_21680.
- CMP <=> CDP. ATP + CMP <=> ADP + CDP (R00512, EC 2.7.4.25). Catalysed by CMP/dCMP kinase: H7H31_28515.
- dCMP => Deoxycytidine. dCMP + H2O <=> Deoxycytidine + Orthophosphate (R01664, EC 3.1.3.5). Catalysed by 5'-nucleotidase: H7H31_19505; 5'-nucleotidase: H7H31_23180.
- dCMP <=> dCDP. ATP + dCMP <=> ADP + dCDP (R01665, EC 2.7.4.25). Catalysed by CMP/dCMP kinase: H7H31_28515.
- 2'-Deoxy-5-hydroxymethylcytidine-5'-diphosphate => 2'-Deoxy-5-hydroxymethylcytidine-5'-triphosphate. 2'-Deoxy-5-hydroxymethylcytidine-5'-diphosphate + ATP <=> 2'-Deoxy-5-hydroxymethylcytidine-5'-triphosphate + ADP (R00139, EC 2.7.4.6). Catalysed by nucleoside-diphosphate kinase: ndk.
- Deoxycytidine => Deoxyuridine. Deoxycytidine + H2O <=> Deoxyuridine + Ammonia (R02485, EC 3.5.4.5). Catalysed by cytidine deaminase: H7H31_21605.
- dCTP => dUTP. dCTP + H2O <=> dUTP + Ammonia (R02325, EC 3.5.4.13). Catalysed by dCTP deaminase: H7H31_14960.
- Cytidine => CMP. GTP + Cytidine <=> GDP + CMP (R00517, EC 2.7.1.48). Catalysed by uridine kinase: H7H31_21680.
- Cytidine => CMP. dATP + Cytidine <=> dADP + CMP (R01548). Catalysed by uridine kinase: H7H31_21680.
- Cytidine => Uridine. Cytidine + H2O <=> Uridine + Ammonia (R01878, EC 3.5.4.5). Catalysed by cytidine deaminase: H7H31_21605.
- Cytidine => CMP. dGTP + Cytidine <=> dGDP + CMP (R02091). Catalysed by uridine kinase: H7H31_21680.
- Cytidine => CMP. dCTP + Cytidine <=> dCDP + CMP (R02371). Catalysed by uridine kinase: H7H31_21680.
- Cytidine => CMP. dUTP + Cytidine <=> dUDP + CMP (R02372). Catalysed by uridine kinase: H7H31_21680.
- 5-Methylcytosine => Thymine. 5-Methylcytosine + H2O <=> Thymine + Ammonia (R01411, EC 3.5.4.1). Catalysed by cytosine/creatinine deaminase: H7H31_13350.
- 2',3'-Cyclic UMP => 3'-UMP. 2',3'-Cyclic UMP + H2O <=> 3'-UMP (R03538, EC 3.1.4.16). Catalysed by 2',3'-cyclic-nucleotide 2'-phosphodiesterase / 3'-nucleotidase: H7H31_27540.
- 3'-UMP => Uridine. 3'-UMP + H2O <=> Uridine + Orthophosphate (R01877, EC 3.1.3.6). Catalysed by 2',3'-cyclic-nucleotide 2'-phosphodiesterase / 3'-nucleotidase: H7H31_27540.
- 2',3'-Cyclic CMP => 3'-CMP. 2',3'-Cyclic CMP + H2O <=> 3'-CMP (R03929, EC 3.1.4.16). Catalysed by 2',3'-cyclic-nucleotide 2'-phosphodiesterase / 3'-nucleotidase: H7H31_27540.
- 3'-CMP => Cytidine. 3'-CMP + H2O <=> Cytidine + Orthophosphate (R02370, EC 3.1.3.6). Catalysed by 2',3'-cyclic-nucleotide 2'-phosphodiesterase / 3'-nucleotidase: H7H31_27540.

This pathway is Pyrimidine metabolism - Streptomyces buecherae.
KEGG pathway sby00240
Class: Metabolism > Nucleotide metabolism

## Modules complete in this genome
- Pyrimidine ribonucleotide biosynthesis, UMP => UDP/UTP,CDP/CTP (M00052)
- Deoxyribonucleotide biosynthesis, ADP/GDP/CDP/UDP => dATP/dGTP/dCTP/dUTP (M00053)
- Pyrimidine deoxyribonucleotide biosynthesis, UDP => dTTP (M00938)
